Pathway: Sphingolipid metabolism - Rhizobium anhuiense bv. trifolii
KEGG pathway raw00600
Organism: Rhizobium anhuiense bv. trifolii (Prokaryotes > Bacteria > Alphaproteobacteria > Rhizobium)
Genes are placed on KEGG's reference pathway by orthology. The organism may not use every step.
Class: Metabolism > Lipid metabolism

Reactions
  Digalactosylceramide => Galactosylceramide. Digalactosylceramide + H2O <=> Galactosylceramide + D-Galactose (R04019, EC 3.2.1.22). Catalysed by alpha-galactosidase: NE851_03200, NE851_03225.
  Lactosylceramide => Glucosylceramide. Lactosylceramide + H2O <=> Glucosylceramide + D-Galactose (R03355, EC 3.2.1.23). Catalysed by beta-galactosidase: NE851_30480.
  Gangliotriaosylceramide-II3 sulfate => Lactosylceramide sulfate. Gangliotriaosylceramide-II3 sulfate + H2O <=> Lactosylceramide sulfate + N-Acetyl-D-galactosamine (R12963, EC 3.2.1.52). Catalysed by hexosaminidase: NE851_05215, NE851_30355.
  Globoside => alpha-D-Galactosyl-(1->4)-beta-D-galactosyl-(1->4)-beta-D-glucosyl-(1<->1)-ceramide. alpha-D-Galactosyl-(1->4)-beta-D-galactosyl-(1->4)-beta-D-glucosyl-(1<->1)-ceramide + N-Acetyl-D-galactosamine <=> Globoside + H2O (R04184, EC 3.2.1.52). Catalysed by hexosaminidase: NE851_05215, NE851_30355.
  alpha-D-Galactosyl-(1->4)-beta-D-galactosyl-(1->4)-beta-D-glucosyl-(1<->1)-ceramide => Lactosylceramide. alpha-D-Galactosyl-(1->4)-beta-D-galactosyl-(1->4)-beta-D-glucosyl-(1<->1)-ceramide + H2O <=> D-Galactose + Lactosylceramide (R03618, EC 3.2.1.22). Catalysed by alpha-galactosidase: NE851_03200, NE851_03225.
  N-Acetyl-D-galactosaminyl-(N-acetylneuraminyl)-D-galactosyl-D-glucosylceramide => GM3. N-Acetyl-D-galactosaminyl-(N-acetylneuraminyl)-D-galactosyl-D-glucosylceramide + H2O <=> GM3 + N-Acetyl-D-galactosamine (R04586, EC 3.2.1.52). Catalysed by hexosaminidase: NE851_05215, NE851_30355.
  GA2 => Lactosylceramide. GA2 + H2O <=> Lactosylceramide + N-Acetyl-D-galactosamine (R03492, EC 3.2.1.52). Catalysed by hexosaminidase: NE851_05215, NE851_30355.
